# Solyc06g076840.1 targets

Organism: Solanum lycopersicum
Source: PlantRegMap
Method: promoter scan with the factor's binding motif, no further support

Genes with the motif in their promoter (183):
AOC, fdh, Hsc70.2, MBD5, nii1, PAL2, Solyc00g014850.1, Solyc00g014960.1, Solyc00g017230.1, Solyc00g032940.1, Solyc00g041210.1, Solyc00g073900.1, Solyc00g126420.1, Solyc00g126430.1, Solyc01g005610.2, Solyc01g006340.2, Solyc01g006460.1, Solyc01g007050.1, Solyc01g007200.2, Solyc01g014910.1, Solyc01g015120.1, Solyc01g055170.1, Solyc01g057020.2, Solyc01g065750.2, Solyc01g066530.1,
Solyc01g097320.2, Solyc01g097900.1, Solyc01g099810.2, Solyc01g100400.2, Solyc01g100700.2, Solyc01g103510.2, Solyc01g104780.2, Solyc01g105220.2, Solyc01g105400.2, Solyc01g107860.2, Solyc02g062590.2, Solyc02g066990.2, Solyc02g067720.1, Solyc02g068870.1, Solyc02g070450.1, Solyc02g078820.2, Solyc02g079140.1, Solyc02g079160.2, Solyc02g079310.1, Solyc02g081130.1, Solyc02g084220.2, Solyc02g088090.1, Solyc02g089060.2, Solyc02g089170.2, Solyc02g089490.2,
Solyc02g094550.2, Solyc03g006690.1, Solyc03g006930.1, Solyc03g007420.2, Solyc03g019990.1, Solyc03g025250.2, Solyc03g025820.1, Solyc03g026210.2, Solyc03g078200.1, Solyc03g083110.1, Solyc03g083900.2, Solyc03g097700.2, Solyc03g111470.1, Solyc03g112860.2, Solyc03g114140.2, Solyc03g116380.2, Solyc03g117270.1, Solyc03g118200.2, Solyc03g118760.2, Solyc04g007920.1, Solyc04g008050.2, Solyc04g008640.2, Solyc04g009260.1, Solyc04g011490.2, Solyc04g014920.1,
Solyc04g015120.2, Solyc04g025440.2, Solyc04g064520.2, Solyc04g064580.1, Solyc04g072230.2, Solyc04g074490.2, Solyc04g077400.2, Solyc04g077720.1, Solyc04g080370.2, Solyc04g081470.2, Solyc04g082860.1, Solyc05g006340.2, Solyc05g007760.1, Solyc05g015550.1, Solyc05g024100.1, Solyc05g026030.1, Solyc05g050470.1, Solyc05g050640.1, Solyc05g050670.1, Solyc05g051220.2, Solyc05g055590.1, Solyc05g055680.2, Solyc06g005130.2, Solyc06g005290.2, Solyc06g005580.2,
Solyc06g007980.2, Solyc06g011400.2, Solyc06g018020.1, Solyc06g024270.1, Solyc06g034370.1, Solyc06g035680.1, Solyc06g036620.1, Solyc06g048620.2, Solyc06g066000.1, Solyc06g069030.2, Solyc06g070920.2, Solyc06g072130.2, Solyc06g072310.2, Solyc06g083340.2, Solyc07g005710.2, Solyc07g039500.2, Solyc07g040730.1, Solyc07g040790.2, Solyc07g053150.2, Solyc07g054050.1, Solyc07g062440.1, Solyc07g062730.1, Solyc07g062800.1, Solyc07g064880.2, Solyc07g065880.2,
Solyc08g005320.2, Solyc08g005420.2, Solyc08g006790.2, Solyc08g029230.2, Solyc08g074990.1, Solyc08g077380.2, Solyc08g081430.2, Solyc08g082200.2, Solyc09g005240.1, Solyc09g008780.2, Solyc09g008850.2, Solyc09g008860.2, Solyc09g011350.1, Solyc09g015360.2, Solyc09g015370.1, Solyc09g017980.1, Solyc09g042390.1, Solyc09g059180.1, Solyc09g064860.2, Solyc09g075970.2, Solyc09g082810.2, Solyc09g091340.1, Solyc09g098210.1, Solyc10g005040.2, Solyc10g008050.1,
Solyc10g017490.1, Solyc10g050660.1, Solyc10g052630.1, Solyc10g074830.1, Solyc10g085300.1, Solyc10g086610.1, Solyc10g086690.1, Solyc11g006390.1, Solyc11g008150.1, Solyc11g008400.1, Solyc11g010910.1, Solyc11g011600.1, Solyc11g011830.1, Solyc11g011870.1, Solyc11g013400.1, Solyc11g070010.1, Solyc12g005010.1, Solyc12g005360.1, Solyc12g005550.1, Solyc12g007020.1, Solyc12g009240.1, Solyc12g010610.1, Solyc12g010620.1, Solyc12g013640.1, Solyc12g036840.1,
Solyc12g038790.1, Solyc12g040870.1, Solyc12g043080.1, Solyc12g094470.1, Solyc12g098100.1, Solyc12g098450.1, TKR, TRM31
